Pathway: Rap1 signaling pathway - Theropithecus gelada (gelada)
KEGG pathway tge04015
Organism: Theropithecus gelada (gelada) (Eukaryotes > Animals > Mammals > Primates)
The steps and any description are KEGG's general ones. This genome's genes are matched to them by orthology.
Class: Environmental Information Processing > Signal transduction

[Interactions and regulation (reference wiring, genes placed by orthology)]
  DRD2/CNR1 activates GNAI2 group (GNAI2, GNAI1, GNAI3, GNAO1).
  Calcium cation binds CALML6 group (CALML6, CALM3, CALML4, CALM1, CALML3, CALML5, CALM2, 112631384 [CALM]).
  CALML6 group activates ADCY1 group (ADCY1, ADCY2, ADCY3, ADCY4, ADCY5, ADCY6, ADCY7, ADCY8, ADCY9).
  ADCY1 group activates 3',5'-Cyclic AMP.
  3',5'-Cyclic AMP activates RAPGEF3/RAPGEF4.
  RAPGEF3/RAPGEF4 activates RAP1A/RAP1B.
  MRAS inhibits RAPGEF5.
  RAPGEF5 activates RAP1A/RAP1B.
  GDP binds RAP1A/RAP1B.
  DOCK4 activates RAP1A/RAP1B.
  RAP1GAP activates RAP1A/RAP1B.
  RAP1A/RAP1B activates APBB1IP, ARAP3, the complex of SRC + FARP2, the complex of VAV2/VAV1/VAV3 + TIAM1, AFDN, KRIT1, RGS14, RASSF5, PRKD3/PRKD2/PRKD1, BRAF, MAP2K3/MAP2K6, PIK3CA group (PIK3CA, PIK3CB, PIK3CD, PIK3R2, PIK3R3, PIK3R1) and PLCE1.
  RAP1A/RAP1B inhibits ID1 and RALGDS group (RALGDS, 112632401 [RALGDS], 112632635 [RALGDS], 112632636 [RALGDS], 112632868 [RALGDS], 112632869 [RALGDS]).
  RALGDS group activates RALA/RALB/112617149 [RALB] and RAC1/RAC2/RAC3.
  ID1 inhibits THBS1.
  ARAP3 activates RHOC/RHOA/112622050 [RHOA].
  RHOC/RHOA/112622050 [RHOA] activates ACTG1 group (ACTG1, ACTB, 112611351 [ACTB_G1], 112617717 [ACTB_G1], 112629346 [ACTB_G1], 112630227 [ACTB_G1]).
  APBB1IP activates TLN1/TLN2, PFN4 group (PFN4, PFN1, PFN2, PFN3, 112622194 [PFN]) and VASP/ENAH/EVL.
  TLN1/TLN2 activates ITGA2B/ITGB3.
  VASP/ENAH/EVL activates ACTG1 group.
  PFN4 group activates ACTG1 group.
  The complex of SRC + FARP2 activates CDC42.
  CDC42 activates ACTG1 group and the complex of PRKCZ/PRKCI/112617420 [PRKCZ] + PARD6G/PARD6A/PARD6B + PARD3.
  RASSF5 activates ITGAL group (ITGAL, ITGAM, ITGB2, ITGB1).
  RGS14 activates ITGAL group.
  KRIT1 activates CTNNB1.
  CTNNB1 activates CDH1.
  AFDN activates CTNND1.
  AFDN inhibits SIPA1.
  SIPA1 activates RAP1A/RAP1B.
  CTNND1 activates CDH1.
  The complex of VAV2/VAV1/VAV3 + TIAM1 activates RAC1/RAC2/RAC3.
  RAC1/RAC2/RAC3 activates the complex of PRKCZ/PRKCI/112617420 [PRKCZ] + PARD6G/PARD6A/PARD6B + PARD3.
  PIK3CA group activates AKT3/AKT2/AKT1.
  MAP2K3/MAP2K6 activates MAPK14 group (MAPK14, MAPK13, MAPK11, MAPK12).
  BRAF activates MAP2K1/MAP2K2.
  MAP2K1/MAP2K2 activates MAPK3/MAPK1 by phosphorylation.
  PRKD3/PRKD2/PRKD1 activates ITGAL group.
  F2R group (F2R, F2RL3, P2RY1, FPR1, LPAR1, LPAR2, LPAR3, LPAR4, LPAR5, ADORA2A, ADORA2B) activates GNAS/112632630 [GNAS] and GNAQ.
  GNAQ activates PLCB3 group (PLCB3, PLCB2, PLCB1, PLCB4).
  PLCB3 group activates Diacylglycerol and Calcium cation.
  Calcium cation activates RASGRP2.
  RASGRP2 activates RAP1A/RAP1B.
  Diacylglycerol activates RASGRP3.
  RASGRP3 activates RAP1A/RAP1B.
  GNAS/112632630 [GNAS] activates ADCY1 group.
  SIPA1L1 activates RAP1A/RAP1B.
  SIPA1L2 activates RAP1A/RAP1B.
  EGF group (EGF, FGF1, FGF2, FGF4, FGF3, FGF9, FGF22, FGF16, FGF5, FGF18, FGF10, FGF7, FGF17, FGF20, FGF8, FGF6, FGF19, FGF21, FGF23, NGF, IGF1, PDGFA, PDGFB, PDGFD, PDGFC, CSF1, KITLG, VEGFA, VEGFB, PGF, VEGFD, VEGFC, HGF, ANGPT1, ANGPT2, ANGPT4, EFNA4, EFNA2, EFNA1, EFNA5) activates EGFR group (EGFR, FGFR1, FGFR2, FGFR3, FGFR4, NGFR, INSR, IGF1R, PDGFRA, PDGFRB, CSF1R, KIT, FLT1, FLT4, KDR, MET, TEK, EPHA2).
  EGFR group activates PLCB3 group and CRK/CRKL.
  CRK/CRKL activates RAPGEF1.
  RAPGEF1 activates RAP1A/RAP1B.
  CDH1 activates RAPGEF1.
  BCAR1 activates CRK/CRKL.
  112620195 [TRBV] group (112620195 [TRBV], 112620205 [TRBV], 112621713 [TRBV], 112621718 [TRBV]) activates LAT.
  LAT activates the complex of LCP2 + FYB1 + SKAP1.
  CTNNB1 activates MAGI1/MAGI2/MAGI3.
  MAGI1/MAGI2/MAGI3 activates RAPGEF2/RAPGEF6.
  RAPGEF2/RAPGEF6 activates RAP1A/RAP1B.
  PLCG1 activates Diacylglycerol and Calcium cation.
  Diacylglycerol activates PRKCA/PRKCB/PRKCG.
  PRKCA/PRKCB/PRKCG activates PRKD3/PRKD2/PRKD1.
  PRKD3/PRKD2/PRKD1 activates RAP1A/RAP1B.
  The complex of LCP2 + SKAP1 activates RAP1A/RAP1B.
  GTP binds RAP1A/RAP1B.
  HRAS group (HRAS, KRAS, NRAS, RRAS) activates BRAF, RAF1 and PLCE1.
  HRAS group binds GTP.
  RAF1 activates MAP2K1/MAP2K2.

[Genes]
  PIK3CA (112618874): phosphatidylinositol 4,5-bisphosphate 3-kinase catalytic subunit alpha isoform [K00922; EC 2.7.1.153]
  PIK3CB (112619294): phosphatidylinositol 4,5-bisphosphate 3-kinase catalytic subunit beta isoform [K00922; EC 2.7.1.153]
  PIK3CD (112634042): phosphatidylinositol 4,5-bisphosphate 3-kinase catalytic subunit delta isoform [K00922; EC 2.7.1.153]
  PLCG1 (112632711): 1-phosphatidylinositol 4,5-bisphosphate phosphodiesterase gamma-1 [K01116; EC 3.1.4.11]
  CTNNB1 (112618943): catenin beta-1 isoform X1 [K02105]
  CALML6 (112609174): calmodulin-like protein 6 isoform X1 [K02183]
  CALM3 (112612423): calmodulin-3 isoform X1 [K02183]
  CALML4 (112627411): LOW QUALITY PROTEIN: calmodulin-like protein 4 [K02183]
  CALM1 (112628492): calmodulin-1 isoform X1 [K02183]
  112631384: calmodulin [K02183]
  CALML3 (112631589): calmodulin-like protein 3 [K02183]
  CALML5 (112631867): calmodulin-like protein 5 [K02183]
  CALM2 (112636897): calmodulin-2 isoform X1 [K02183]
  NGF (112608614): beta-nerve growth factor [K02582]
  NGFR (112609431): tumor necrosis factor receptor superfamily member 16 isoform X1 [K02583]
  PIK3R2 (112612001): phosphatidylinositol 3-kinase regulatory subunit beta isoform X1 [K02649]
  PIK3R3 (112614522): phosphatidylinositol 3-kinase regulatory subunit gamma isoform X1 [K02649]
  PIK3R1 (112625914): phosphatidylinositol 3-kinase regulatory subunit alpha isoform X1 [K02649]
  PRKCA (112609643): protein kinase C alpha type [K02677; EC 2.7.11.13]
  HRAS (112607359): GTPase HRas isoform X1 [K02833]
  F2R (112626605): proteinase-activated receptor 1 isoform X1 [K03914]
  DRD2 (112606471): D(2) dopamine receptor isoform X1 [K04145]
  FPR1 (112613490): formyl peptide receptor 1 [K04172]
  F2RL3 (112613300): proteinase-activated receptor 4 [K04236]
  PARD3 (112631241): partitioning defective 3 homolog isoform X1 [K04237]
  ADORA2A (112633739): adenosine receptor A2a [K04266]
  ADORA2B (112609528): adenosine receptor A2b [K04267]
  P2RY1 (112619046): P2Y purinoceptor 1 [K04270]
  LPAR4 (112615972): lysophosphatidic acid receptor 4 [K04275]
  CNR1 (112622782): cannabinoid receptor 1 [K04277]
  LPAR1 (112608068): lysophosphatidic acid receptor 1 isoform X1 [K04289]
  LPAR2 (112612622): lysophosphatidic acid receptor 2 [K04291]
  LPAR3 (112636986): lysophosphatidic acid receptor 3 [K04294]
  RAPGEF4 (112636245): Rap guanine nucleotide exchange factor 4 [K04351]
  RAP1A (112626061): ras-related protein Rap-1A isoform X1 [K04353]
  EGF (112624610): pro-epidermal growth factor isoform X1 [K04357]
  FGF4 (112606831): fibroblast growth factor 4 [K04358]
  FGF3 (112607217): fibroblast growth factor 3 [K04358]
  FGF9 (112610592): fibroblast growth factor 9 [K04358]
  FGF22 (112612323): LOW QUALITY PROTEIN: fibroblast growth factor 22 [K04358]
  FGF16 (112616411): fibroblast growth factor 16 [K04358]
  FGF5 (112624795): fibroblast growth factor 5 isoform X1 [K04358]
  FGF18 (112626373): fibroblast growth factor 18 [K04358]
  FGF10 (112626403): fibroblast growth factor 10 [K04358]
  FGF7 (112628041): fibroblast growth factor 7 isoform X1 [K04358]
  FGF17 (112630377): fibroblast growth factor 17 isoform X1 [K04358]
  FGF20 (112630484): fibroblast growth factor 20 [K04358]
  FGF8 (112631781): fibroblast growth factor 8 isoform X1 [K04358]
  FGF6 (112635323): fibroblast growth factor 6 [K04358]
  PDGFA (112620011): platelet-derived growth factor subunit A [K04359]
  EGFR (112620091): epidermal growth factor receptor isoform X1 [K04361; EC 2.7.10.1]
  FGFR1 (112629744): fibroblast growth factor receptor 1 isoform X1 [K04362; EC 2.7.10.1]
  PDGFRA (112625154): platelet-derived growth factor receptor alpha isoform X1 [K04363; EC 2.7.10.1]
  BRAF (112620354): serine/threonine-protein kinase B-raf [K04365; EC 2.7.11.1]
  RAF1 (112619721): RAF proto-oncogene serine/threonine-protein kinase isoform X1 [K04366; EC 2.7.11.1]
  MAP2K1 (112627624): dual specificity mitogen-activated protein kinase kinase 1 isoform X1 [K04368; EC 2.7.12.2]
  MAP2K2 (112612394): LOW QUALITY PROTEIN: dual specificity mitogen-activated protein kinase kinase 2 [K04369; EC 2.7.12.2]
  MAPK3 (112614214): mitogen-activated protein kinase 3 isoform X1 [K04371; EC 2.7.11.24]
  MAPK1 (112632792): mitogen-activated protein kinase 1 isoform X1 [K04371; EC 2.7.11.24]
  RAC1 (112620191): ras-related C3 botulinum toxin substrate 1 isoform X1 [K04392]
  CDC42 (112627433): cell division control protein 42 homolog isoform X1 [K04393]
  MAP2K3 (112608997): dual specificity mitogen-activated protein kinase kinase 3 isoform X1 [K04432; EC 2.7.12.2]
  MAP2K6 (112609390): dual specificity mitogen-activated protein kinase kinase 6 [K04433; EC 2.7.12.2]
  CRK (112609430): adapter molecule crk isoform X1 [K04438]
  CRKL (112632798): crk-like protein isoform X1 [K04438]
  MAPK14 (112622701): mitogen-activated protein kinase 14 isoform X1 [K04441; EC 2.7.11.24]
  MAPK13 (112623522): mitogen-activated protein kinase 13 isoform X1 [K04441; EC 2.7.11.24]
  MAPK11 (112633066): mitogen-activated protein kinase 11 [K04441; EC 2.7.11.24]
  MAPK12 (112633654): mitogen-activated protein kinase 12 isoform X1 [K04441; EC 2.7.11.24]
  AKT3 (112609286): RAC-gamma serine/threonine-protein kinase isoform X1 [K04456; EC 2.7.11.1]
  AKT2 (112612288): RAC-beta serine/threonine-protein kinase isoform X1 [K04456; EC 2.7.11.1]
  AKT1 (112629473): RAC-alpha serine/threonine-protein kinase isoform X1 [K04456; EC 2.7.11.1]
  RHOC (112608311): rho-related GTP-binding protein RhoC isoform X1 [K04513]
  RHOA (112618614): transforming protein RhoA isoform X1 [K04513]
  112622050: Ras homolog gene family, member A [K04513]
  INSR (112613164): insulin receptor isoform X1 [K04527; EC 2.7.10.1]
  GNAO1 (112614138): guanine nucleotide-binding protein G(o) subunit alpha isoform X1 [K04534]
  GNAI2 (112618989): guanine nucleotide-binding protein G(i) subunit alpha-2 isoform X1 [K04630]
  GNAI1 (112620903): guanine nucleotide-binding protein G(i) subunit alpha-1 isoform X1 [K04630]
  GNAI3 (112625820): guanine nucleotide-binding protein G(k) subunit alpha [K04630]
  GNAS (112632629): guanine nucleotide-binding protein G(s) subunit alpha isoforms XLas isoform X1 [K04632]
  112632630: guanine nucleotide-binding protein G(s) subunit alpha [K04632]
  GNAQ (112607858): guanine nucleotide-binding protein G(q) subunit alpha [K04634]
  ID1 (112632759): DNA-binding protein inhibitor ID-1 [K04680]
  IGF1R (112628505): insulin-like growth factor 1 receptor isoform X1 [K05087; EC 2.7.10.1]
  PDGFRB (112626117): platelet-derived growth factor receptor beta isoform X1 [K05089; EC 2.7.10.1]
  CSF1R (112625968): macrophage colony-stimulating factor 1 receptor [K05090; EC 2.7.10.1]
  KIT (112624589): mast/stem cell growth factor receptor Kit isoform X1 [K05091; EC 2.7.10.1]
  FGFR2 (112631500): fibroblast growth factor receptor 2 isoform X1 [K05093; EC 2.7.10.1]
  FGFR3 (112625207): fibroblast growth factor receptor 3 isoform X1 [K05094; EC 2.7.10.1]
  FGFR4 (112625972): fibroblast growth factor receptor 4 [K05095; EC 2.7.10.1]
  FLT1 (112610885): vascular endothelial growth factor receptor 1 isoform X1 [K05096; EC 2.7.10.1]
  FLT4 (112626121): vascular endothelial growth factor receptor 3 isoform X1 [K05097; EC 2.7.10.1]
  KDR (112624522): vascular endothelial growth factor receptor 2 [K05098; EC 2.7.10.1]
  MET (112620574): hepatocyte growth factor receptor isoform X1 [K05099; EC 2.7.10.1]
  EPHA2 (112604695): ephrin type-A receptor 2 isoform X1 [K05103; EC 2.7.10.1]
  TEK (112608598): angiopoietin-1 receptor isoform X1 [K05121; EC 2.7.10.1]
  GRIN1 (112608539): glutamate receptor ionotropic, NMDA 1 [K05208]
  GRIN2A (112614685): glutamate receptor ionotropic, NMDA 2A isoform X1 [K05209]
  GRIN2B (112634692): glutamate receptor ionotropic, NMDA 2B [K05210]
  VEGFA (112622794): vascular endothelial growth factor A isoform X1 [K05448]
  VEGFD (112615683): vascular endothelial growth factor D [K05449]
  VEGFC (112625469): vascular endothelial growth factor C isoform X1 [K05449]
  PDGFD (112606868): platelet-derived growth factor D isoform X1 [K05450]
  PDGFC (112625330): platelet-derived growth factor C [K05450]
  CSF1 (112605466): macrophage colony-stimulating factor 1 isoform X1 [K05453]
  IGF1 (112635504): insulin-like growth factor I isoform X1 [K05459]
  HGF (112620515): hepatocyte growth factor isoform X1 [K05460]
  KITLG (112635307): kit ligand isoform X1 [K05461]
  EFNA4 (112610717): ephrin-A3 isoform X1 [K05462]
  EFNA2 (112611866): ephrin-A2 [K05462]
  EFNA4 (112612330): LOW QUALITY PROTEIN: ephrin-A4 [K05462]
  EFNA1 (112624372): ephrin-A1 isoform X1 [K05462]
  EFNA5 (112626705): ephrin-A5 [K05462]
  ANGPT1 (112630669): angiopoietin-1 isoform X1 [K05465]
  ANGPT2 (112629962): angiopoietin-2 isoform X1 [K05466]
  ANGPT4 (112633366): angiopoietin-4 isoform X1 [K05467]
  MAGI2 (112620758): atrophin-1 interacting protein 1 [K05629]
  MAGI1 (112618393): atrophin-1 interacting protein 3 (BAI1-associated protein 1) [K05631]
  CDH1 (112613986): cadherin-1 isoform X1 [K05689]
  CTNND1 (112605817): catenin (cadherin-associated protein), delta 1 [K05690]
  ACTG1 (112609651): actin, cytoplasmic 2 isoform X1 [K05692]
  112611351: actin, cytoplasmic 1 isoform X1 [K05692]
  112617717: actin, cytoplasmic 2-like [K05692]
  112629346: actin, cytoskeletal 4-like [K05692]
  112630227: LOW QUALITY PROTEIN: actin, alpha skeletal muscle-like [K05692]
  ACTB (112634325): actin, cytoplasmic 1 isoform X1 [K05692]
  AFDN (112622839): afadin isoform X1 [K05702]
  SRC (112633533): proto-oncogene tyrosine-protein kinase Src [K05704; EC 2.7.10.2]
  ITGAL (112614061): integrin alpha-L isoform X1 [K05718]
  ITGB1 (112631395): integrin beta-1 [K05719]
  BCAR1 (112613778): breast cancer anti-estrogen resistance 1 [K05726]
  VAV2 (112608366): guanine nucleotide exchange factor VAV2 isoform X1 [K05730]
  VAV1 (112612520): proto-oncogene vav isoform X1 [K05730]
  VAV3 (112624809): guanine nucleotide exchange factor VAV3 isoform X1 [K05730]
  TIAM1 (112620958): T-lymphoma invasion and metastasis-inducing protein 1 isoform X1 [K05731]
  ENAH (112623370): enabled [K05746]
  PFN4 (112604626): profilin-4 [K05759]
  PFN1 (112609020): profilin-1 isoform X1 [K05759]
  PFN2 (112618983): profilin-2 isoform X1 [K05759]
  112622194: profilin-2-like isoform X1 [K05759]
  PFN3 (112626790): profilin-3 [K05759]
  PLCB3 (112607332): 1-phosphatidylinositol 4,5-bisphosphate phosphodiesterase beta-3 isoform X1 [K05858; EC 3.1.4.11]
  PLCB2 (112627584): 1-phosphatidylinositol 4,5-bisphosphate phosphodiesterase beta-2 isoform X1 [K05858; EC 3.1.4.11]
  PLCB1 (112633067): 1-phosphatidylinositol 4,5-bisphosphate phosphodiesterase beta-1 isoform X1 [K05858; EC 3.1.4.11]
  PLCB4 (112633206): 1-phosphatidylinositol 4,5-bisphosphate phosphodiesterase beta-4 isoform X1 [K05858; EC 3.1.4.11]
  PLCE1 (112631367): 1-phosphatidylinositol 4,5-bisphosphate phosphodiesterase epsilon-1 isoform X1 [K05860; EC 3.1.4.11]
  PRKCI (112619375): protein kinase C iota type [K06069; EC 2.7.11.13]
  PRKD3 (112605233): serine/threonine-protein kinase D3 [K06070; EC 2.7.11.13]
  PRKD2 (112612409): serine/threonine-protein kinase D2 isoform X1 [K06070; EC 2.7.11.13]
  PRKD1 (112629337): serine/threonine-protein kinase D1 isoform X1 [K06070; EC 2.7.11.13]
  FARP2 (112635908): FERM, RhoGEF and pleckstrin domain protein 2 [K06082]
  PARD6G (112611408): partitioning defective 6 homolog gamma [K06093]
  PARD6A (112614090): partitioning defective 6 homolog alpha isoform X1 [K06093]
  PARD6B (112633179): partitioning defective 6 homolog beta [K06093]
  MAGI3 (112610675): membrane-associated guanylate kinase-related [K06112]
  TLN1 (112608309): talin-1 isoform X1 [K06271]
  TLN2 (112627618): talin-2 [K06271]
  VASP (112612368): vasodilator-stimulated phosphoprotein isoform X1 [K06274]
  RAPGEF1 (112607857): Rap guanine nucleotide exchange factor 1 [K06277]
  ITGAM (112614145): integrin alpha-M isoform X1 [K06461]
  ITGB2 (112621829): integrin beta-2 isoform X1 [K06464]
  ITGA2B (112609387): integrin alpha-IIb [K06476]
  ITGB3 (112609798): integrin beta-3 isoform X1 [K06493]
  LCP2 (112626009): lymphocyte cytosolic protein 2 [K07361]
  LAT (112614229): linker for activation of T-cells family member 1 [K07362]
  KRAS (112634105): GTPase KRas isoform X1 [K07827]
  NRAS (112619416): GTPase NRas isoform X1 [K07828]
  RRAS (112612574): ras-related protein R-Ras isoform X1 [K07829]
  MRAS (112618821): ras-related protein M-Ras isoform X1 [K07831]
  RALA (112620933): ras-related protein Ral-A [K07834]
  RALB (112617110): Ras-related protein Ral-B [K07835]
  112617149: Ras-related protein Ral-B [K07835]
  RAP1B (112635460): ras-related protein Rap-1b isoform X1 [K07836]
  RAC2 (112633210): ras-related C3 botulinum toxin substrate 2 [K07860]
  RAC3 (112609500): ras-related C3 botulinum toxin substrate 3 isoform X1 [K07861]
  SIPA1 (112607204): signal-induced proliferation-associated gene 1 [K08013]
  RAPGEF3 (112635556): Rap guanine nucleotide exchange factor 3 [K08014]
  RASSF5 (112607851): ras association domain-containing protein 5 isoform X1 [K08015]
  RAPGEF2 (112624756): rap guanine nucleotide exchange factor 2 isoform X1 [K08018]
  RAPGEF5 (112621139): rap guanine nucleotide exchange factor 5 [K08019]
  RAPGEF6 (112625902): Rap guanine nucleotide exchange factor 6 [K08020]
  ADCY1 (112620936): adenylate cyclase type 1 isoform X1 [K08041; EC 4.6.1.1]
  ADCY2 (112625956): adenylate cyclase type 2 [K08042; EC 4.6.1.1]
  ADCY3 (112604540): adenylate cyclase type 3 isoform X1 [K08043; EC 4.6.1.1]
  ADCY4 (112629482): adenylate cyclase type 4 [K08044; EC 4.6.1.1]
  ADCY5 (112618524): adenylate cyclase type 5 [K08045; EC 4.6.1.1]
  ADCY6 (112635149): adenylate cyclase type 6 [K08046; EC 4.6.1.1]
  ADCY7 (112613998): adenylate cyclase type 7 isoform X1 [K08047; EC 4.6.1.1]
  ADCY8 (112630332): adenylate cyclase type 8 isoform X1 [K08048; EC 4.6.1.1]
  ADCY9 (112614524): adenylate cyclase type 9 [K08049; EC 4.6.1.1]
  LPAR5 (112634675): lysophosphatidic acid receptor 5 [K08390]
  RALGDS (112607916): ral guanine nucleotide dissociation stimulator isoform X1 [K08732]
  112632401: ral guanine nucleotide dissociation stimulator [K08732]
  112632635: ral guanine nucleotide dissociation stimulator [K08732]
  112632636: ral guanine nucleotide dissociation stimulator [K08732]
  112632868: ral guanine nucleotide dissociation stimulator [K08732]
  112632869: ral guanine nucleotide dissociation stimulator [K08732]
  112620195: T-cell receptor beta chain V region [K10785]
  112620205: T-cell receptor beta chain V region [K10785]
  112621713: T-cell receptor beta chain V region [K10785]
  112621718: T-cell receptor beta chain V region [K10785]
  RASGRP2 (112606964): RAS guanyl-releasing protein 2 isoform X1 [K12361]
  RASGRP3 (112604574): ras guanyl-releasing protein 3 [K12362]
  ARAP3 (112626943): arf-GAP with Rho-GAP domain, ANK repeat and PH domain-containing protein 3 [K12490]
  THBS1 (112628028): thrombospondin-1 isoform X1 [K16857]
  VEGFB (112607256): vascular endothelial growth factor B isoform X1 [K16858]
  PGF (112629345): placenta growth factor isoform X1 [K16859]
  PDGFB (112633086): platelet-derived growth factor subunit B [K17386]
  DOCK4 (112620883): dedicator of cytokinesis protein 4 [K17697]
  FYB1 (112626773): FYN binding protein [K17698]
  SKAP1 (112609298): src kinase associated phosphoprotein 1 [K17699]
  RAP1GAP (112626565): RAP1 GTPase activating protein 1 [K17700]
  SIPA1L1 (112628860): signal-induced proliferation-associated 1 like protein 1 [K17701]
  SIPA1L2 (112607238): signal-induced proliferation-associated 1 like protein 2 [K17702]
  SIPA1L3 (112613063): signal-induced proliferation-associated 1 like protein 3 [K17703]
  APBB1IP (112631997): amyloid beta A4 precursor protein-binding family B member 1-interacting protein [K17704]
  KRIT1 (112620122): Krev interaction trapped protein 1 [K17705]
  RGS14 (112626842): regulator of G-protein signaling 14 [K17706]
  FGF1 (112626218): fibroblast growth factor 1 isoform X1 [K18496]
  FGF2 (112624619): fibroblast growth factor 2 [K18497]
  112617420: protein kinase C zeta type-like [K18952; EC 2.7.11.13]
  PRKCZ (112622236): protein kinase C zeta type [K18952; EC 2.7.11.13]
  PRKCB (112614190): protein kinase C beta type isoform X1 [K19662; EC 2.7.11.13]
  PRKCG (112613317): protein kinase C gamma type [K19663; EC 2.7.11.13]
  FGF23 (112635291): fibroblast growth factor 23 [K22428]
  FGF21 (112613542): fibroblast growth factor 21 [K22429]
  FGF19 (112606810): fibroblast growth factor 19 [K22603]
  EVL (112628459): Ena/VASP-like protein [K23487]
